Organism: Trypanosoma brucei brucei TREU927. Proteins placed by automatic annotation (unreviewed entries).

Sub-pathway: alpha-D-mannose 1-phosphate from D-fructose 6-phosphate
Step 1 of 2: mannose-6-phosphate isomerase (EC 5.3.1.8). Genes: Tb11.01.6410 (Q381V7)
  D-mannose 6-phosphate = D-fructose 6-phosphate [RHEA:12356]
Step 2 of 2: phosphomannomutase (EC 5.4.2.8). Genes: Tb10.70.0370 (Q38AW2)
  alpha-D-mannose 1-phosphate = D-mannose 6-phosphate [RHEA:11140]

Not placed at a step:
Other members. Genes: Tb08.26N11.540 (Q581X7)

Pathway: GDP-alpha-D-mannose biosynthesis (nucleotide-sugar biosynthesis) in Trypanosoma brucei brucei TREU927.
